Tetrahydrofolate interconversion in Pandoraea faecigallinarum

Class: One-carbon metabolism. Proteins placed by automatic annotation (unreviewed entries).

Member: glycine hydroxymethyltransferase (EC 2.1.2.1). Genes: glyA (AB870_04200, A0A0H3WSF1)
  (6R)-5,10-methylene-5,6,7,8-tetrahydrofolate + glycine + H2O = (6S)-5,6,7,8-tetrahydrofolate + L-serine [RHEA:15481]
Member: methylenetetrahydrofolate reductase (NADH) (EC 1.5.1.54); methylenetetrahydrofolate reductase [NAD(P)H] (EC 1.5.1.20). Genes: AB870_12760 (A0A0H3WYK4)
  (6S)-5-methyl-5,6,7,8-tetrahydrofolate + NAD(+) = (6R)-5,10-methylene-5,6,7,8-tetrahydrofolate + NADH + H(+) [RHEA:19821]
Member: methylenetetrahydrofolate dehydrogenase (NADP(+)) (EC 1.5.1.5); methenyltetrahydrofolate cyclohydrolase (EC 3.5.4.9). Genes: folD (AB870_20485, A0A0H3WZ56)
  (6R)-5,10-methylene-5,6,7,8-tetrahydrofolate + NADP(+) = (6R)-5,10-methenyltetrahydrofolate + NADPH [RHEA:22812]
  (6R)-5,10-methenyltetrahydrofolate + H2O = (6R)-10-formyltetrahydrofolate + H(+) [RHEA:23700]
